One subsystem of EMBL GEMs Desulfotalea psychrophila LSv54, a genome-scale metabolic model of Desulfotalea psychrophila LSv54: 110 reactions and 53 genes.
The model file names no subsystems; reactions are grouped by the subsystem or pathway that their identifiers have in BiGG, VMH, KEGG or MetaCyc, so a group may be only a fragment of its pathway.

- 1,2-Diacyl-sn-glycerol (dihexadec-9-enoyl, n-C16:1) [periplasm] -> 1,2-Diacyl-sn-glycerol (dihexadec-9-enoyl, n-C16:1) [cytosol]. 1,2 diacylglycerol transport via flipping (periplasm to cytoplasm, n-C16:1), no gene assigned.
- 2,3-diaminopropionate [periplasm] + H+ [periplasm] -> 2,3-diaminopropionate [cytosol] + H+ [cytosol]. 2,3-diaminopropionate transport in via proton symport, no gene assigned.
- 2-Acyl-sn-glycero-3-phosphoethanolamine (n-C12:0) [periplasm] -> 2-Acyl-sn-glycero-3-phosphoethanolamine (n-C12:0) [cytosol]. 2-Acyl-sn-glycero-3-phosphoethanolamine (n-C12:0) transporter via facilitated diffusion (periplasm), no gene assigned.
- 2-Acyl-sn-glycero-3-phosphoethanolamine (n-C16:1) [periplasm] -> 2-Acyl-sn-glycero-3-phosphoethanolamine (n-C16:1) [cytosol]. 2-Acyl-sn-glycero-3-phosphoethanolamine (n-C16:1) transporter via facilitated diffusion (periplasm), no gene assigned.
- 2-Acyl-sn-glycero-3-phosphoglycerol (n-C12:0) [periplasm] -> 2-Acyl-sn-glycero-3-phosphoglycerol (n-C12:0) [cytosol]. 2-Acyl-sn-glycero-3-phosphoglycerol (n-C12:0) transporter via facilitated diffusion (periplasm), no gene assigned.
- 2-Oxobutanoate [cytosol] + H+ [cytosol] -> H+ [periplasm] + 2-Oxobutanoate [periplasm]. 2-oxobutanoate transport out via proton symport (periplasm), no gene assigned.
- H+ [periplasm] + 4-Hydroxyphenylacetate [periplasm] -> H+ [cytosol] + 4-Hydroxyphenylacetate [cytosol]. 4 hydroxyphenylacetate transport in via proton symport periplasm, encoded by WP_011189157.1.
- Adenine [periplasm] + H+ [periplasm] <-> Adenine [cytosol] + H+ [cytosol]. Adenine transport via proton symport (reversible) (periplasm), encoded by WP_049785148.1.
- ATP [cytosol] + H2O [cytosol] + D-Alanyl-D-alanine [periplasm] -> ADP [cytosol] + D-Alanyl-D-alanine [cytosol] + H+ [cytosol] + Phosphate [cytosol]. D-alanyl-D-alanine (DalaDala) transport via ABC system (periplasm), encoded by WP_011187392.1 and WP_011187394.1 and WP_011187395.1 and WP_011187396.1 and WP_011188420.1.
- L-Alanine [periplasm] + Sodium [periplasm] -> L-Alanine [cytosol] + Sodium [cytosol]. L-alanine transport in via sodium symport (periplasm), encoded by WP_011188516.1.
- Arsenite [cytosol] + Sodium [periplasm] -> Sodium [cytosol] + Arsenite [periplasm]. Arsenite transporter via sodium antiport (periplasm), encoded by WP_011189019.1.
- L-Aspartate [periplasm] + 3 H+ [periplasm] -> L-Aspartate [cytosol] + 3 H+ [cytosol]. L-asparate transport via proton symport (3 H) (periplasm), encoded by WP_011187598.1 or WP_011189987.1.
- L-Aspartate [periplasm] + H+ [periplasm] -> L-Aspartate [cytosol] + H+ [cytosol]. L-aspartate transport in via proton symport (periplasm), encoded by WP_011188747.1.
- ATP [cytosol] + H2O [cytosol] + Calcium [periplasm] -> ADP [cytosol] + Calcium [cytosol] + H+ [cytosol] + Phosphate [cytosol]. Calcium transport via ABC system (periplasm) (EC 3.6.3.8), encoded by WP_011188225.1 or WP_041277488.1.
- Cadmium [cytosol] + H+ [periplasm] + Potassium [periplasm] -> H+ [cytosol] + Potassium [cytosol] + Cadmium [periplasm]. Cadmium (Cd+2) transport out via proton antiport (periplasm), encoded by WP_011187389.1 and WP_011187616.1 and WP_011187617.1 and WP_011187618.1.
- ATP [cytosol] + H2O [cytosol] + Cys-Gly [periplasm] -> ADP [cytosol] + Cys-Gly [cytosol] + H+ [cytosol] + Phosphate [cytosol]. L-Cysteinylglycine (Cys-Gly) transport via ABC system (periplasm), encoded by WP_011187392.1 and WP_011187394.1 and WP_011187395.1 and WP_011187396.1 and WP_011188420.1.
- Choline [periplasm] + H+ [periplasm] -> Choline [cytosol] + H+ [cytosol]. Choline transport via proton symport (periplasm), encoded by WP_041277635.1.
- CO2 [periplasm] <-> CO2 [cytosol]. CO2 transporter via diffusion (periplasm), spontaneous (no gene).
- Co2+ [cytosol] + H+ [periplasm] + Potassium [periplasm] -> H+ [cytosol] + Potassium [cytosol] + Co2+ [periplasm]. Cobalt transport out via proton antiporter (periplasm), encoded by WP_011187389.1 and WP_011187616.1 and WP_011187617.1 and WP_011187618.1.
- ATP [cytosol] + H2O [cytosol] + L-Carnitine [periplasm] -> ADP [cytosol] + L-Carnitine [cytosol] + H+ [cytosol] + Phosphate [cytosol]. L-carnitine transport via ABC system (periplasm), encoded by WP_011187451.1 and WP_011187452.1 and WP_011187453.1.
- L-Carnitine [periplasm] + H+ [periplasm] <-> L-Carnitine [cytosol] + H+ [cytosol]. L-carnitine outward transport (H+ antiport), no gene assigned.
- ATP [cytosol] + H2O [cytosol] + D-Carnitine [periplasm] -> ADP [cytosol] + D-Carnitine [cytosol] + H+ [cytosol] + Phosphate [cytosol]. D-carnitine transport via ABC system (periplasm), encoded by WP_011187451.1 and WP_011187452.1 and WP_011187453.1.
- D-Carnitine [periplasm] + H+ [periplasm] <-> D-Carnitine [cytosol] + H+ [cytosol]. D-carnitine outward transport (H+ antiport), no gene assigned.
- ATP [cytosol] + H2O [cytosol] + Crotonobetaine [periplasm] -> ADP [cytosol] + Crotonobetaine [cytosol] + H+ [cytosol] + Phosphate [cytosol]. Crotonobetaine transport via ABC system (periplasm), encoded by WP_011187451.1 and WP_011187452.1 and WP_011187453.1.
- Crotonobetaine [periplasm] + H+ [periplasm] <-> Crotonobetaine [cytosol] + H+ [cytosol]. Cronobetaine outward transport (H+ antiport), no gene assigned.
- D-Alanine [periplasm] + H+ [periplasm] -> D-Alanine [cytosol] + H+ [cytosol]. D-alanine transport in via proton symport (periplasm), no gene assigned.
- Ethanol [periplasm] <-> Ethanol [cytosol]. Ethanol reversible transport via diffusion (periplasm), spontaneous (no gene).
- ATP [cytosol] + CoA [cytosol] + H+ [periplasm] + Isobutyrate [periplasm] -> AMP [cytosol] + H+ [cytosol] + Diphosphate [cytosol] + Isobutyryl-CoA [cytosol]. Fatty-acid--CoA ligase (isobutanoate transport via vectoral Co-A coupling), no gene assigned.
- GTP [cytosol] + H2O [cytosol] + Fe3+ [periplasm] -> Fe3+ [cytosol] + GDP [cytosol] + H+ [cytosol] + Phosphate [cytosol]. Iron (III) transport via ABC system (GTP) (periplasm), encoded by WP_011188027.1.
- ATP [cytosol] + Enterochelin [cytosol] + H2O [cytosol] -> ADP [cytosol] + H+ [cytosol] + Phosphate [cytosol] + Enterochelin [periplasm]. Enterochelin transport2 via ABC system periplasm, encoded by WP_011189349.1.
- Formate [cytosol] -> Formate [periplasm]. Formate transport via diffusion (cytoplasm to periplasm), no gene assigned.
- Fumarate [periplasm] + 3 H+ [periplasm] -> Fumarate [cytosol] + 3 H+ [cytosol]. Fumarate transport via proton symport (3 H) (periplasm), encoded by WP_011187598.1 or WP_011189987.1.
- Succinate [cytosol] + Fumarate [periplasm] <-> Fumarate [cytosol] + Succinate [periplasm]. Succinate:fumarate antiporter (periplasm), encoded by WP_011187598.1 or WP_011189987.1.
- 3 H+ [periplasm] + Succinate [periplasm] -> 3 H+ [cytosol] + Succinate [cytosol]. Succintate transport via proton symport (3 H) (periplasm), encoded by WP_011187598.1 or WP_011189987.1.
- Succinate [cytosol] + H+ [periplasm] -> H+ [cytosol] + Succinate [periplasm]. Succinate transport out via proton antiport (periplasm), no gene assigned.
- L-Glutamate [periplasm] + H+ [periplasm] <-> L-Glutamate [cytosol] + H+ [cytosol]. L-glutamate transport via proton symport, reversible (periplasm), encoded by WP_011188747.1.
- Glycerol [cytosol] <-> Glycerol [periplasm]. Glycerol transport via channel (periplasm), spontaneous (no gene).
- Glycine [periplasm] + Sodium [periplasm] -> Glycine [cytosol] + Sodium [cytosol]. Glycine transport in via sodium symport (periplasm), encoded by WP_011188516.1.
- Guanine [periplasm] + H+ [periplasm] -> Guanine [cytosol] + H+ [cytosol]. Guanine transport in via proton symport (periplasm), no gene assigned.
- H2O [periplasm] <-> H2O [cytosol]. H2O transport via diffusion (periplasm), spontaneous (no gene).
- H2 [periplasm] <-> H2 [cytosol]. Hydrogen transport diffusion (periplasm), spontaneous (no gene).
- H+ [periplasm] + Hexanoate (n-C6:0) [periplasm] <-> H+ [cytosol] + Hexanoate (n-C6:0) [cytosol]. Hexanoate transport via proton symport, reversible (periplasm), no gene assigned.
- ATP [cytosol] + H2O [cytosol] + L-Histidine [periplasm] -> ADP [cytosol] + H+ [cytosol] + L-Histidine [cytosol] + Phosphate [cytosol]. L-histidine transport via ABC system (periplasm) (EC 3.6.3.21), encoded by WP_011188801.1 and WP_041277652.1.
- ATP [cytosol] + H2O [cytosol] + L-Isoleucine [periplasm] -> ADP [cytosol] + H+ [cytosol] + L-Isoleucine [cytosol] + Phosphate [cytosol]. L-isoleucine transport via ABC system (periplasm), encoded by WP_011188509.1 and WP_011188510.1 and WP_011188511.1 and WP_011188512.1 and WP_011189435.1.
- ATP [cytosol] + H2O [cytosol] + KDO(2)-lipid IV(A) [cytosol] -> ADP [cytosol] + H+ [cytosol] + Phosphate [cytosol] + KDO(2)-lipid IV(A) [periplasm]. KDO(2)-lipid IV A transport via ABC system (periplasm), encoded by WP_011187325.1 or WP_011187326.1 or WP_011189875.1.
- ATP [cytosol] + H2O [cytosol] + L-Leucine [periplasm] -> ADP [cytosol] + H+ [cytosol] + L-Leucine [cytosol] + Phosphate [cytosol]. L-leucine transport via ABC system (periplasm), encoded by WP_011188509.1 and WP_011188510.1 and WP_011188511.1 and WP_011188512.1 and WP_011189435.1.
- 3 H+ [periplasm] + L-Malate [periplasm] -> 3 H+ [cytosol] + L-Malate [cytosol]. Malate transport via proton symport (3 H) (periplasm), encoded by WP_011187598.1 or WP_011189987.1.
- Methanol [periplasm] <-> Methanol [cytosol]. Methanol reversible transport via diffusion (periplasm), spontaneous (no gene).
- H+ [periplasm] + Mn2+ [periplasm] -> H+ [cytosol] + Mn2+ [cytosol]. Manganese (Mn+2) transport in via proton symport (periplasm), encoded by WP_011189501.1.
- Nitrogen [periplasm] <-> Nitrogen [cytosol]. Nitrogen exchange, diffusion (periplasm), no gene assigned.
- Nickel [cytosol] + H+ [periplasm] + Potassium [periplasm] -> H+ [cytosol] + Potassium [cytosol] + Nickel [periplasm]. Nickel transport out via antiport (periplasm), encoded by WP_011187389.1 and WP_011187616.1 and WP_011187617.1 and WP_011187618.1.
- H+ [periplasm] + Nitrate [periplasm] -> H+ [cytosol] + Nitrate [cytosol]. Nitrate transport in via proton symport (periplasm), no gene assigned.
- ATP [cytosol] + H2O [cytosol] + 1,2-didodecanoyl-sn-glycerol 3-phosphate [cytosol] -> ADP [cytosol] + H+ [cytosol] + Phosphate [cytosol] + 1,2-didodecanoyl-sn-glycerol 3-phosphate [periplasm]. Phosphatidate transport via ABC system (n-C12:0, periplasm), encoded by WP_011187325.1 or WP_011187326.1 or WP_011189875.1.
- ATP [cytosol] + H2O [cytosol] + 1,2-ditetradecanoyl-sn-glycerol 3-phosphate [cytosol] -> ADP [cytosol] + H+ [cytosol] + Phosphate [cytosol] + 1,2-ditetradecanoyl-sn-glycerol 3-phosphate [periplasm]. Phosphatidate transport via ABC system (n-C14:0, periplasm), encoded by WP_011187325.1 or WP_011187326.1 or WP_011189875.1.
- ATP [cytosol] + H2O [cytosol] + 1,2-ditetradec-7-enoyl-sn-glycerol 3-phosphate [cytosol] -> ADP [cytosol] + H+ [cytosol] + Phosphate [cytosol] + 1,2-ditetradec-7-enoyl-sn-glycerol 3-phosphate [periplasm]. Phosphatidate transport via ABC system (n-C14:1, periplasm), encoded by WP_011187325.1 or WP_011187326.1 or WP_011189875.1.
- ATP [cytosol] + H2O [cytosol] + 1,2-dihexadecanoyl-sn-glycerol 3-phosphate [cytosol] -> ADP [cytosol] + H+ [cytosol] + Phosphate [cytosol] + 1,2-dihexadecanoyl-sn-glycerol 3-phosphate [periplasm]. Phosphatidate transport via ABC system (n-C16:0, periplasm), encoded by WP_011187325.1 or WP_011187326.1 or WP_011189875.1.
- ATP [cytosol] + H2O [cytosol] + 1,2-dihexadec-9-enoyl-sn-glycerol 3-phosphate [cytosol] -> ADP [cytosol] + H+ [cytosol] + Phosphate [cytosol] + 1,2-dihexadec-9-enoyl-sn-glycerol 3-phosphate [periplasm]. Phosphatidate transport via ABC system (n-C16:1, periplasm), encoded by WP_011187325.1 or WP_011187326.1 or WP_011189875.1.
- ATP [cytosol] + H2O [cytosol] + 1,2-dioctadecanoyl-sn-glycerol 3-phosphate [cytosol] -> ADP [cytosol] + H+ [cytosol] + Phosphate [cytosol] + 1,2-dioctadecanoyl-sn-glycerol 3-phosphate [periplasm]. Phosphatidate transport via ABC system (n-C18:0, periplasm), encoded by WP_011187325.1 or WP_011187326.1 or WP_011189875.1.
- ATP [cytosol] + H2O [cytosol] + 1,2-dioctadec-11-enoyl-sn-glycerol 3-phosphate [cytosol] -> ADP [cytosol] + H+ [cytosol] + Phosphate [cytosol] + 1,2-dioctadec-11-enoyl-sn-glycerol 3-phosphate [periplasm]. Phosphatidate transport via ABC system (n-C18:1, periplasm), encoded by WP_011187325.1 or WP_011187326.1 or WP_011189875.1.
- ATP [cytosol] + H2O [cytosol] + Phosphatidylethanolamine (didodecanoyl, n-C12:0) [cytosol] -> ADP [cytosol] + H+ [cytosol] + Phosphate [cytosol] + Phosphatidylethanolamine (didodecanoyl, n-C12:0) [periplasm]. Phosphatidylethanolamine transport via ABC system (n-C12:0, periplasm), encoded by WP_011187325.1 or WP_011187326.1 or WP_011187758.1 or WP_011189875.1.
- ATP [cytosol] + H2O [cytosol] + Phosphatidylethanolamine (ditetradecanoyl, n-C14:0) [cytosol] -> ADP [cytosol] + H+ [cytosol] + Phosphate [cytosol] + Phosphatidylethanolamine (ditetradecanoyl, n-C14:0) [periplasm]. Phosphatidylethanolamine transport via ABC system (n-C14:0, periplasm), encoded by WP_011187325.1 or WP_011187326.1 or WP_011189875.1.
- ATP [cytosol] + H2O [cytosol] + Phosphatidylethanolamine (ditetradec-7-enoyl, n-C14:1) [cytosol] -> ADP [cytosol] + H+ [cytosol] + Phosphate [cytosol] + Phosphatidylethanolamine (ditetradec-7-enoyl, n-C14:1) [periplasm]. Phosphatidylethanolamine transport via ABC system (n-C14:1, periplasm), encoded by WP_011187325.1 or WP_011187326.1 or WP_011189875.1.
- ATP [cytosol] + H2O [cytosol] + Phosphatidylethanolamine (dihexadecanoyl, n-C16:0) [cytosol] -> ADP [cytosol] + H+ [cytosol] + Phosphate [cytosol] + Phosphatidylethanolamine (dihexadecanoyl, n-C16:0) [periplasm]. Phosphatidylethanolamine transport via ABC system (n-C16:0, periplasm), encoded by WP_011187325.1 or WP_011187326.1 or WP_011187758.1 or WP_011189875.1.
- ATP [cytosol] + H2O [cytosol] + Phosphatidylethanolamine (dihexadec-9enoyl, n-C16:1) [cytosol] -> ADP [cytosol] + H+ [cytosol] + Phosphate [cytosol] + Phosphatidylethanolamine (dihexadec-9enoyl, n-C16:1) [periplasm]. Phosphatidylethanolamine transport via ABC system (n-C16:1, periplasm), encoded by WP_011187325.1 or WP_011187326.1 or WP_011187758.1 or WP_011189875.1.
- ATP [cytosol] + H2O [cytosol] + Phosphatidylethanolamine (dioctadecanoyl, n-C18:0) [cytosol] -> ADP [cytosol] + H+ [cytosol] + Phosphate [cytosol] + Phosphatidylethanolamine (dioctadecanoyl, n-C18:0) [periplasm]. Phosphatidylethanolamine transport via ABC system (n-C18:0, periplasm), encoded by WP_011187325.1 or WP_011187326.1 or WP_011187758.1 or WP_011189875.1.
- ATP [cytosol] + H2O [cytosol] + Phosphatidylethanolamine (dioctadec-11-enoyl, n-C18:1) [cytosol] -> ADP [cytosol] + H+ [cytosol] + Phosphate [cytosol] + Phosphatidylethanolamine (dioctadec-11-enoyl, n-C18:1) [periplasm]. Phosphatidylethanolamine transport via ABC system (n-C18:1, periplasm), encoded by WP_011187325.1 or WP_011187326.1 or WP_011187758.1 or WP_011189875.1.
- ATP [cytosol] + H2O [cytosol] + Phosphatidylglycerol (didodecanoyl, n-C12:0) [cytosol] -> ADP [cytosol] + H+ [cytosol] + Phosphate [cytosol] + Phosphatidylglycerol (didodecanoyl, n-C12:0) [periplasm]. Phosphatidylglycerol transport via ABC system (n-C12:0, periplasm), encoded by WP_011187325.1 or WP_011187326.1 or WP_011189875.1.
- ATP [cytosol] + H2O [cytosol] + Phosphatidylglycerol (ditetradecanoyl, n-C14:0) [cytosol] -> ADP [cytosol] + H+ [cytosol] + Phosphate [cytosol] + Phosphatidylglycerol (ditetradecanoyl, n-C14:0) [periplasm]. Phosphatidylglycerol transport via ABC system (n-C14:0, periplasm), encoded by WP_011187325.1 or WP_011187326.1 or WP_011189875.1.
- ATP [cytosol] + H2O [cytosol] + Phosphatidylglycerol (ditetradec-7-enoyl, n-C14:1) [cytosol] -> ADP [cytosol] + H+ [cytosol] + Phosphate [cytosol] + Phosphatidylglycerol (ditetradec-7-enoyl, n-C14:1) [periplasm]. Phosphatidylglycerol transport via ABC system (n-C14:1, periplasm), encoded by WP_011187325.1 or WP_011187326.1 or WP_011189875.1.
- ATP [cytosol] + H2O [cytosol] + Phosphatidylglycerol (dihexadecanoyl, n-C16:0) [cytosol] -> ADP [cytosol] + H+ [cytosol] + Phosphate [cytosol] + Phosphatidylglycerol (dihexadecanoyl, n-C16:0) [periplasm]. Phosphatidylglycerol transport via ABC system (n-C16:0, periplasm), encoded by WP_011187325.1 or WP_011187326.1 or WP_011189875.1.
- ATP [cytosol] + H2O [cytosol] + Phosphatidylglycerol (dihexadec-9-enoyl, n-C16:1) [cytosol] -> ADP [cytosol] + H+ [cytosol] + Phosphate [cytosol] + Phosphatidylglycerol (dihexadec-9-enoyl, n-C16:1) [periplasm]. Phosphatidylglycerol transport via ABC system (n-C16:1, periplasm), encoded by WP_011187325.1 or WP_011187326.1 or WP_011189875.1.
- ATP [cytosol] + H2O [cytosol] + Phosphatidylglycerol (dioctadecanoyl, n-C18:0) [cytosol] -> ADP [cytosol] + H+ [cytosol] + Phosphate [cytosol] + Phosphatidylglycerol (dioctadecanoyl, n-C18:0) [periplasm]. Phosphatidylglycerol transport via ABC system (n-C18:0, periplasm), encoded by WP_011187325.1 or WP_011187326.1 or WP_011189875.1.
- ATP [cytosol] + H2O [cytosol] + Phosphatidylglycerol (dioctadec-11-enoyl, n-C18:1) [cytosol] -> ADP [cytosol] + H+ [cytosol] + Phosphate [cytosol] + Phosphatidylglycerol (dioctadec-11-enoyl, n-C18:1) [periplasm]. Phosphatidylglycerol transport via ABC system (n-C18:1, periplasm), encoded by WP_011187325.1 or WP_011187326.1 or WP_011189875.1.
- ATP [cytosol] + H2O [cytosol] + Phosphatidylglycerophosphate (didodecanoyl, n-C12:0) [cytosol] -> ADP [cytosol] + H+ [cytosol] + Phosphate [cytosol] + Phosphatidylglycerophosphate (didodecanoyl, n-C12:0) [periplasm]. Phosphatidylglycerophosphate transport via ABC system (n-C12:0, periplasm), encoded by WP_011187325.1 or WP_011187326.1 or WP_011187758.1 or WP_011189875.1.
- ATP [cytosol] + H2O [cytosol] + Phosphatidylglycerophosphate (ditetradecanoyl, n-C14:0) [cytosol] -> ADP [cytosol] + H+ [cytosol] + Phosphate [cytosol] + Phosphatidylglycerophosphate (ditetradecanoyl, n-C14:0) [periplasm]. Phosphatidylglycerophosphate transport via ABC system (n-C14:0, periplasm), encoded by WP_011187325.1 or WP_011187326.1 or WP_011189875.1.
- ATP [cytosol] + H2O [cytosol] + Phosphatidylglycerophosphate (ditetradec-7-enoyl, n-C14:1) [cytosol] -> ADP [cytosol] + H+ [cytosol] + Phosphate [cytosol] + Phosphatidylglycerophosphate (ditetradec-7-enoyl, n-C14:1) [periplasm]. Phosphatidylglycerophosphate transport via ABC system (n-C14:1, periplasm), encoded by WP_011187325.1 or WP_011187326.1 or WP_011189875.1.
- ATP [cytosol] + H2O [cytosol] + Phosphatidylglycerophosphate (dihexadecanoyl, n-C16:0) [cytosol] -> ADP [cytosol] + H+ [cytosol] + Phosphate [cytosol] + Phosphatidylglycerophosphate (dihexadecanoyl, n-C16:0) [periplasm]. Phosphatidylglycerophosphate transport via ABC system (n-C16:0, periplasm), encoded by WP_011187325.1 or WP_011187326.1 or WP_011187758.1 or WP_011189875.1.
- ATP [cytosol] + H2O [cytosol] + Phosphatidylglycerophosphate (dihexadec-9-enoyl, n-C16:1) [cytosol] -> ADP [cytosol] + H+ [cytosol] + Phosphate [cytosol] + Phosphatidylglycerophosphate (dihexadec-9-enoyl, n-C16:1) [periplasm]. Phosphatidylglycerophosphate transport via ABC system (n-C16:1, periplasm), encoded by WP_011187325.1 or WP_011187326.1 or WP_011187758.1 or WP_011189875.1.
- ATP [cytosol] + H2O [cytosol] + Phosphatidylglycerophosphate (dioctadecanoyl, n-C18:0) [cytosol] -> ADP [cytosol] + H+ [cytosol] + Phosphate [cytosol] + Phosphatidylglycerophosphate (dioctadecanoyl, n-C18:0) [periplasm]. Phosphatidylglycerophosphate transport via ABC system (n-C18:0, periplasm), encoded by WP_011187325.1 or WP_011187326.1 or WP_011187758.1 or WP_011189875.1.
- ATP [cytosol] + H2O [cytosol] + Phosphatidylglycerophosphate (dioctadec-11-enoyl, n-C18:1) [cytosol] -> ADP [cytosol] + H+ [cytosol] + Phosphate [cytosol] + Phosphatidylglycerophosphate (dioctadec-11-enoyl, n-C18:1) [periplasm]. Phosphatidylglycerophosphate transport via ABC system (n-C18:1, periplasm), encoded by WP_011187325.1 or WP_011187326.1 or WP_011187758.1 or WP_011189875.1.
- ATP [cytosol] + H2O [cytosol] + Protoheme [cytosol] -> ADP [cytosol] + H+ [cytosol] + Phosphate [cytosol] + Protoheme [periplasm]. Protoheme transport via ABC system (periplasm) (EC 3.6.3.41), no gene assigned.
- Sodium [periplasm] + (R)-Pantothenate [periplasm] -> Sodium [cytosol] + (R)-Pantothenate [cytosol]. Pantothenate sodium symporter (periplasm), encoded by WP_041278224.1.
- H+ [periplasm] + Propionate (n-C3:0) [periplasm] -> H+ [cytosol] + Propionate (n-C3:0) [cytosol]. H+/Propionate symporter (periplasm), no gene assigned.
- ATP [cytosol] + H2O [cytosol] + L-Proline [periplasm] -> ADP [cytosol] + H+ [cytosol] + Phosphate [cytosol] + L-Proline [cytosol]. L-proline transport via ABC system (periplasm), encoded by WP_011187451.1 and WP_011187452.1 and WP_011187453.1.
- H+ [periplasm] + L-Proline [periplasm] <-> H+ [cytosol] + L-Proline [cytosol]. L-proline reversible transport via proton symport (periplasm), no gene assigned.
- ATP [cytosol] + H2O [cytosol] + L-Prolinylglycine [periplasm] -> ADP [cytosol] + H+ [cytosol] + Phosphate [cytosol] + L-Prolinylglycine [cytosol]. L-Prolinylglycine (Pro-Gly) transport via ABC system (periplasm), encoded by WP_011187392.1 and WP_011187394.1 and WP_011187395.1 and WP_011187396.1 and WP_011188420.1.
- ATP [cytosol] + H2O [cytosol] + Salmochelin-S4 [cytosol] -> ADP [cytosol] + H+ [cytosol] + Phosphate [cytosol] + Salmochelin-S4 [periplasm]. Salmochelin S4 transport via ABC system periplasm, encoded by WP_011189349.1.
- Sodium [periplasm] + L-Serine [periplasm] -> Sodium [cytosol] + L-Serine [cytosol]. L-serine via sodium symport (periplasm), encoded by WP_041277444.1.
- D-tartrate [periplasm] <-> D-tartrate [cytosol]. D Tartrate facilitated transport periplasm, no gene assigned.
- 3 H+ [periplasm] + D-tartrate [periplasm] -> 3 H+ [cytosol] + D-tartrate [cytosol]. D-tartrate transport via proton symport (3 H) (periplasm), encoded by WP_011189987.1.
- H+ [periplasm] + L-Tyrosine [periplasm] <-> H+ [cytosol] + L-Tyrosine [cytosol]. L-tyrosine reversible transport via proton symport (periplasm), encoded by WP_011188199.1.
- H+ [periplasm] + 4-Hydroxybenzoate [periplasm] <-> 4-Hydroxybenzoate [cytosol] + H+ [cytosol]. UHBZ1t LPAREN pp RPAREN, no gene assigned.
- ATP [cytosol] + H2O [cytosol] + L-Valine [periplasm] -> ADP [cytosol] + H+ [cytosol] + Phosphate [cytosol] + L-Valine [cytosol]. L-valine transport via ABC system (periplasm), encoded by WP_011188509.1 and WP_011188510.1 and WP_011188511.1 and WP_011188512.1 and WP_011189435.1.
- Zinc [cytosol] + H+ [periplasm] + Potassium [periplasm] -> H+ [cytosol] + Potassium [cytosol] + Zinc [periplasm]. Zinc transport out via antiport (periplasm), encoded by WP_011187389.1 and WP_011187616.1 and WP_011187617.1 and WP_011187618.1.
- ATP [cytosol] + H2O [cytosol] + L-Arginine [periplasm] -> ADP [cytosol] + L-Arginine [cytosol] + H+ [cytosol] + Phosphate [cytosol]. L-arginine transport via ABC system (periplasm) (EC 3.6.3.21), encoded by WP_011188801.1 and WP_041277652.1.
- L-Arginine [cytosol] + H+ [periplasm] -> H+ [cytosol] + L-Arginine [periplasm]. L-arginine transport out via proton antiport (cytoplasm to periplasm), encoded by WP_011188928.1.
- H+ [periplasm] + Arsenate [periplasm] <-> Arsenate [cytosol] + H+ [cytosol]. Arsenate reversible transport via symport (periplasm), no gene assigned.
- Arsenate [cytosol] + Sodium [periplasm] -> Sodium [cytosol] + Arsenate [periplasm]. Arsenate transporter via sodium antiport (periplasm), encoded by WP_011189019.1.
- ATP [cytosol] + H2O [cytosol] + L-Cysteine [periplasm] -> ADP [cytosol] + L-Cysteine [cytosol] + H+ [cytosol] + Phosphate [cytosol]. L-cysteine uptake via ABC system (periplasm) (EC 3.6.3.21), encoded by WP_011188271.1 and WP_011189426.1 and WP_041277639.1.
- L-Cysteine [cytosol] -> L-Cysteine [periplasm]. L-cysteine export via facilitated transport, encoded by WP_011187443.1.
- GTP [cytosol] + H2O [cytosol] + Fe2+ [periplasm] -> Fe2+ [cytosol] + GDP [cytosol] + H+ [cytosol] + Phosphate [cytosol]. Iron (II) transport via ABC system (GTP) (periplasm), encoded by WP_011188027.1.
- Fe2+ [cytosol] + H+ [periplasm] + Potassium [periplasm] -> H+ [cytosol] + Potassium [cytosol] + Fe2+ [periplasm]. Iron(II) transport out via antiport (periplasm), encoded by WP_011187389.1 and WP_011187616.1 and WP_011187617.1 and WP_011187618.1.
- ATP [cytosol] + Reduced glutathione [cytosol] + H2O [cytosol] -> ADP [cytosol] + H+ [cytosol] + Phosphate [cytosol] + Reduced glutathione [periplasm]. Glutathione export via ABC system (cytoplasm to periplasm), no gene assigned.
- ATP [cytosol] + H2O [cytosol] + Reduced glutathione [periplasm] -> ADP [cytosol] + Reduced glutathione [cytosol] + H+ [cytosol] + Phosphate [cytosol]. Reduced glutathione via ABC system (periplasm), encoded by (WP_011188417.1 and WP_011188418.1 and WP_011188420.1 and WP_011188448.1) or (WP_011188418.1 and WP_011188420.1 and WP_011188446.1 and WP_011188448.1).
- H+ [cytosol] + Indole [cytosol] -> H+ [periplasm] + Indole [periplasm]. Indole transport via proton symport, irreversible (periplasm), encoded by WP_083818958.1 or (WP_011188938.1 and WP_083818958.1) or (WP_011187757.1 and WP_011188938.1 and WP_083818958.1).
- H+ [periplasm] + Indole [periplasm] <-> H+ [cytosol] + Indole [cytosol]. Indole transport via proton symport, reversible (periplasm), no gene assigned.
- ATP [cytosol] + H2O [cytosol] + L-Lysine [periplasm] -> ADP [cytosol] + H+ [cytosol] + L-Lysine [cytosol] + Phosphate [cytosol]. L-lysine transport via ABC system (periplasm) (EC 3.6.3.21), encoded by WP_011188801.1 and WP_041277652.1.
- L-Lysine [cytosol] + H+ [periplasm] -> H+ [cytosol] + L-Lysine [periplasm]. L-lysine transport out via proton antiport (cytoplasm to periplasm), encoded by WP_011188928.1 or WP_041278430.1.
- L-Threonine [cytosol] + H+ [periplasm] -> H+ [cytosol] + L-Threonine [periplasm]. L-threonine efflux transport via proton antiport (periplasm), encoded by WP_011189535.1.
- Sodium [periplasm] + L-Threonine [periplasm] -> Sodium [cytosol] + L-Threonine [cytosol]. L-threonine  via sodium symport (periplasm), encoded by WP_041277444.1.

Subsystem: Transport, Inner Membrane